Pyruvate fermentation to lactate in Streptococcus henryi

Class: Fermentation. Proteins placed by automatic annotation (unreviewed entries).

Sub-pathway: (S)-lactate from pyruvate
Step 1 of 1: L-lactate dehydrogenase (EC 1.1.1.27). Genes: ldh (SAMN02910293_00198, A0A1G6A6S9)
  (S)-lactate + NAD(+) = pyruvate + NADH + H(+) [RHEA:23444]
